Riboflavin metabolism - Syngnathoides biaculeatus (alligator pipefish)
KEGG pathway sbia00740
Organism: Syngnathoides biaculeatus (alligator pipefish) (Eukaryotes > Animals > Fishes > other Teleostei)
Projected from a reference pathway through KEGG orthologs, so not all of it need apply to this organism.
Class: Metabolism > Metabolism of cofactors and vitamins

Reactions:
* Riboflavin => FMN. ATP + Riboflavin <=> ADP + FMN (R00549, EC 2.7.1.26). Catalysed by riboflavin kinase: rfk (133499029).
* FMN => FAD. ATP + FMN <=> Diphosphate + FAD (R00161, EC 2.7.7.2). Catalysed by FAD synthetase: flad1 (133500408).
* FMN => Riboflavin. FMN + H2O <=> Riboflavin + Orthophosphate (R00548, EC 3.1.3.2). Catalysed by tartrate-resistant acid phosphatase type 5: acp5a (133506016); low molecular weight phosphotyrosine protein phosphatase: acp1 (133496228); lysosomal acid phosphatase: acp2 (133509783).
* Riboflavin => Reduced riboflavin. Reduced riboflavin + NADP+ <=> Riboflavin + NADPH + H+ (R05707, EC 1.5.1.30). Catalysed by biliverdin reductase / flavin reductase: blvrb (133504585).
* FAD => FMN. FAD + H2O <=> AMP + FMN (R00160, EC 3.6.1.9). Catalysed by ectonucleotide pyrophosphatase/phosphodiesterase family member 1/3: enpp1 (133496798), 133503110.
* FAD => FADH2. FAD + NADPH + H+ <=> FADH2 + NADP+ (R09520, EC 1.5.1.30). Catalysed by biliverdin reductase / flavin reductase: blvrb.
